2666100.4 (emmamglass/ProbioticsAndWomensHealth), a genome-scale metabolic model of Neisseria brasiliensis: subsystems with one or two reactions
The model file names no subsystems; reactions are grouped by the subsystem or pathway that their identifiers have in BiGG, VMH, KEGG or MetaCyc, so a group may be only a fragment of its pathway.
Gene identifiers with a prefix, such as nbl:GJV52_00295, appear to be sequence matches in KEGG and can belong to other species.

- Molybdopterin + ATP ⇌ 5'-O-{[({[(5aR,8R,9aR)-2-amino-4-oxo-6-sulfanyl-7-sulfido-3,5,5a,8,9a,10-hexahydro-4H-pyrano[3,2-g]pteridin-8-yl]methoxy}phosphinato)oxy]phosphinato}adenosine + PPi in the cytosol. ATP:molybdopterin adenylyltransferase (EC 2.7.7.75), encoded by nbl:GJV52_00295 or rpne:NCTC8284_03738.
- Molybdate + H+ + 5'-O-{[({[(5aR,8R,9aR)-2-amino-4-oxo-6-sulfanyl-7-sulfido-3,5,5a,8,9a,10-hexahydro-4H-pyrano[3,2-g]pteridin-8-yl]methoxy}phosphinato)oxy]phosphinato}adenosine ⇌ Mo-molybdopterin + AMP + H2O in the cytosol. Adenylyl-Molybdopterin:Molybdate Molybdate Transferase (Amp-Forming) (EC 2.10.1.1), encoded by iva:Isova_2221 or ttp:E6P07_05175 or jaz:YQ44_04480 or aai:AARI_04680 or nbl:GJV52_10085.
Subsystem: molybdenum cofactor biosynthesis

- Apoprotein + Octanoyl-ACP ⇌ Protein N6-(octanoyl)lysine + ACP + H+ in the cytosol. octanoyl-[acp]:protein N6-octanoyltransferase (EC 2.3.1.181), encoded by nbl:GJV52_12400.
Subsystem: Lipoic acid metabolism

- S-Sulfanylglutathione + H2O + O2 → GSH + H+ + Sulfite in the cytosol. S-sulfanylglutathione:oxygen oxidoreductase (EC 1.13.11.18), encoded by tsn:W908_08195.
Subsystem: sulfide oxidation III (persulfide dioxygenase)

- CMP-KDO + kdo2-lipid iva ⇌ Kdo3-lipid IVA + CMP + H+ in the cytosol. Cmp-3-Deoxy-D-Manno-Oct-2-Ulosonate:(Kdo)2-Lipid Iva 3-Deoxy-D-Manno-Oct-2-Ulosonate Transferase [(2->8) Glycosidic Bond-Forming] (EC 2.4.99.14), encoded by nbl:GJV52_04925 or hor:Hore_18890 or hhl:Halha_2401.
Subsystem: Kdo transfer to lipid IVA III (Chlamydia)

- Sucrose + H2O ⇌ D-Fructose + ALPHA-D-GLUCOSE in the cytosol. Sucrose Alpha-Glucohydrolase (EC 3.2.1.10, 3.2.1.20, 3.2.1.26), encoded by dco:SAMEA4475696_1400.
- UDP-glucose ⇌ UDP-galactose in the cytosol. 4-epimerase (EC 5.1.3.2), encoded by nbl:GJV52_06915 or hne:HNE_2194.
Subsystem: Galactose metabolism

- 5-Fluoromuconolactone + H2O ⇌ F- + 2 H+ + Maleylacetate in the cytosol. 5-fluoromuconolactone lactonohydrolase (EC 3.1.1.45), encoded by xba:C7S18_18470 or cap:CLDAP_13410.
- 4-Fluoromuconolactone + H2O ⇌ 2 H+ + F- + Maleylacetate in the cytosol. 4-fluoromuconolactone lactonohydrolase (EC 3.1.1.45), encoded by xba:C7S18_18470 or cap:CLDAP_13410.
Subsystem: Fluorobenzoate degradation

- 7,9,12-Octaketide intermediate 2 ⇌ 7,9,12-Octaketide intermediate 3 + 2 H2O in the cytosol. R09265 (EC 4.2.1.-), encoded by ssyi:EKG83_32185.
Subsystem: Biosynthesis of type II polyketide backbone

- Glu-tRNA(Gln) + H2O + ATP + L-Glutamine ⇌ Gln-tRNA(Gln) + ADP + Phosphate + L-Glutamate + H+ in the cytosol. Glu-Trna(Gln):L-Glutamine Amido-Ligase(Adp-Forming) (EC 6.3.5.7), encoded by nbl:GJV52_10500 or nbl:GJV52_10505 or nbl:GJV52_10490.
- Asn-tRNA(Asn) + ADP + Phosphate + L-Glutamate + 2 H+ ⇌ Asp-tRNA(Asn) + H2O + ATP + L-Glutamine in the cytosol. Asp-tRNA(Asn):L-glutamine amido-ligase (ADP-forming) (EC 6.3.5.6), encoded by nbl:GJV52_10500 or nbl:GJV52_10505 or nbl:GJV52_10490.
Subsystem: Aminoacyl-tRNA biosynthesis

- Dephospho-CoA + ATP ⇌ 2'-(5''-triphosphoribosyl)-3'-dephospho-CoA + Adenine in the cytosol. Atp:3'-Dephospho-Coa 5-Triphosphoribosyltransferase (EC 2.4.2.52, 2.7.8.25), encoded by auh:AWM75_07060.
Subsystem: citrate lyase activation

- Acrylamide + H2O → Acrylate + NH3 in the cytosol. Acrylamidase (EC 3.5.1.4), encoded by vei:Veis_0353 or lagg:B0E33_10030.
- NH3 + PACT → Benzyl cyanide + 2 H2O + H+ in the cytosol. NIT2 (NITRILASE 2) (EC 3.5.5.1), encoded by pse:NH8B_1273.
Subsystem: Styrene degradation

- NADP + Propionyl-CoA ⇌ Acrylyl-CoA + NADPH + H+ in the cytosol. Propanoyl-Coa:Nadp+ 2-Oxidoreductase, Nucleus (EC 1.3.1.-, 1.3.1.84), encoded by niy:FQ775_13560.
Subsystem: Carbon fixation pathways in prokaryotes

- Ceramide + H2O ⇌ Sphingoid + Fatty acid in the cytosol. N-Acylsphingosine amidohydrolase (EC 3.5.1.23), encoded by nfr:ERS450000_03561.
Subsystem: Sphingolipid metabolism

- ribose-5-phosphate + Aminofructose 6-phosphate ⇌ Iminoerythrose 4-phosphate + Sedoheptulose7-phosphate in the cytosol. 1-deoxy-1-imino-D-erythrose 4-phosphate synthase (EC 2.2.1.1), encoded by nbl:GJV52_01220.
- AminoDHS → AHBA + H2O + H+ in the cytosol. rxn04448 (EC 4.2.1.144), encoded by ccz:CCALI_00632.
Subsystem: Biosynthesis of ansamycins

- D-fructose-6-phosphate + Glyceraldehyde3-phosphate ⇌ D-Xylulose5-phosphate + D-Erythrose4-phosphate in the cytosol. Transketolase, Putative (EC 2.2.1.1), encoded by nbl:GJV52_01220.
- Glycerone-phosphate + D-Erythrose4-phosphate ⇌ Sedoheptulose 1,7-bisphosphate in the cytosol. Sedoheptulose 1,7-Bisphosphate D-Glyceraldehyde-3-Phosphate-Lyase (EC 4.1.2.-, 4.1.2.13), encoded by nbl:GJV52_03140.
Subsystem: Carbon fixation in photosynthetic organisms

- O-Acetyl-L-serine + Selenide ⇌ Selenocysteine + Acetate in the cytosol. O3-Acetyl-L-serine acetate-lyase (adding hydrogen sulfide) (EC 2.5.1.47), encoded by pfla:Pflav_073950 or nbl:GJV52_09300.
Subsystem: superpathway of seleno-compound metabolism

- NAD + CoA + Pyruvate ⇌ NADH + CO2 + Acetyl-CoA in the cytosol. Pyruvate Dehydrogenase (EC 1.2.1.-, 1.2.1.M10, 1.2.4.1), encoded by nbl:GJV52_11200 or hgi:ABY42_14755 or nbl:GJV52_09360 or nbl:GJV52_11190 or nbl:GJV52_11570 or nbl:GJV52_11195.
Subsystem: pyruvate fermentation to acetate and lactate I

- NAD + CoA + 2-Oxoglutarate ⇌ NADH + CO2 + Succinyl-CoA in the cytosol. 2-Oxoglutarate dehydrogenase complex (EC 1.2.1.M9, 1.2.4.2, 1.8.1.4), encoded by nbl:GJV52_11200 or hgi:ABY42_14755 or nbl:GJV52_09360 or nbl:GJV52_09345 or nbl:GJV52_11570 or nbl:GJV52_09350.
Subsystem: superpathway of cytosolic glycolysis (plants), pyruvate dehydrogenase and TCA cycle

- Demethylphosphinothricin + Acetyl-CoA ⇌ N-Adpt + CoA + H+ in the cytosol. acetyl-CoA:demethylphosphinothricin N-acetyltransferase (EC 2.3.1.-, 2.3.1.183), encoded by saly:E8E00_06170.
Subsystem: Phosphonate and phosphinate metabolism

- 5-Oxopentanoate + H2O + NAD ⇌ Glutarate + NADH + 2 H+ in the cytosol. glutarate-semialdehyde:NAD+ oxidoreductase (EC 1.2.1.20), encoded by nbl:GJV52_01970.
Subsystem: Lysine degradation

- H+ + H2CO3 ⇌ H2O + CO2 in the cytosol. Carbonic acid hydro-lyase (EC 4.2.1.1), encoded by npn:JI59_07570 or alg:AQULUS_11450 or sur:STAUR_2177 or nbl:GJV52_11635.
Subsystem: cyanate degradation

- N-Cyclohexylformamide + H+ ⇌ Cyclohexyl isocyanide + H2O in the cytosol. N-cyclohexylformamide hydro-lyase (EC 4.2.1.103), encoded by dko:I596_3290.
- 2-Oxepanone + H2O → 6-Hydroxyhexanoate + H+ in the cytosol. epsilon-Caprolactone lactonohydrolase (EC 3.1.1.-, 3.1.1.17), encoded by lmoi:VV02_08280.
Subsystem: Caprolactam degradation

- L-Alanine ⇌ D-Alanine in the cytosol. ALAR (EC 5.1.1.1), encoded by nbl:GJV52_01630.
- 2 D-Alanine + ATP → ADP + Phosphate + H+ + Ala-Ala in the cytosol. ALAALAr (EC 6.3.2.4), encoded by nbl:GJV52_03655.
Subsystem: D-Alanine metabolism

- D-Ribulose5-phosphate ⇌ D-Arabinose5-phosphate in the cytosol. D-Arabinose-5-Phosphate Aldose-Ketose-Isomerase (EC 5.3.1.13), encoded by nbl:GJV52_04105.
Subsystem: superpathway of (Kdo)2-lipid A biosynthesis

- (2-Naphthyl)methanol + NAD ⇌ 2-Naphthaldehyde + NADH + H+ in the cytosol. Alcohol:Nad+ Oxidoreductase (EC 1.1.1.1), encoded by nbl:GJV52_00490 or std:SPPN_10495 or naq:D0T90_00265.
- 1-Naphthalenemethanol + NAD ⇌ 1-Naphthaldehyde + NADH + H+ in the cytosol. 1-Hydroxymethylnaphthalene:Nad+ Oxidoreductase (EC 1.1.1.1), encoded by nbl:GJV52_00490 or std:SPPN_10495 or naq:D0T90_00265.
Subsystem: Naphthalene degradation

- L-Citramalyl-CoA ⇌ Pyruvate + Acetyl-CoA in the cytosol. (3S)-Citramalyl-Coa Pyruvate-Lyase (Acetyl-Coa-Forming) (EC 4.1.3.24, 4.1.3.25), encoded by nbl:GJV52_08295.
Subsystem: C5-Branched dibasic acid metabolism

- Glycerone + Phosphoenolpyruvate → Pyruvate + Glycerone-phosphate in the cytosol. Phosphoenolpyruvate:glycerone phosphotransferase (EC 2.7.1.121), encoded by cqf:GBG65_15510.
Subsystem: glycerol degradation V

- 15(S)-HPETE + 2 GSH → Oxidized glutathione + 15(S)-HETE + H2O in the cytosol. Glutathione: 15-HPETE oxidoreductase (EC 1.11.1.9), encoded by nbl:GJV52_08670.
- 5(S)-HPETE + 2 GSH → 5-HETE + H2O + Oxidized glutathione in the cytosol. Glutathione: 5-HPETE oxidoreductase (EC 1.11.1.9), encoded by nbl:GJV52_08670.
Subsystem: Arachidonic acid metabolism

- 3-Oxostearoyl-CoA + NADPH + H+ ⇌ 3-Hydroxystearoyl-CoA + NADP in the cytosol. rxn07573 (EC 1.1.1.-), encoded by dwd:DSCW_59070 or nbl:GJV52_07355 or rhh:E0Z06_10280.
Subsystem: Biosynthesis of unsaturated fatty acids

- NAD + FMNH2 ⇌ NADH + FMN + H+ in the cytosol. FMNH2:NAD+ oxidoreductase (EC 1.5.1.-, 1.5.1.29, 1.5.1.39), encoded by nbl:GJV52_03625 or nwe:SAMEA3174300_1074.
- NADPH + FMN + H+ ⇌ NADP + FMNH2 in the cytosol. FMN reductase (EC 1.5.1.-, 1.5.1.29, 1.5.1.38), encoded by nwe:SAMEA3174300_1074.
Subsystem: Butirosin and neomycin biosynthesis

- HYXN + methylthioribose-1-phosphate → 5'-Deoxy-5'-methylthioinosine + Phosphate in the cytosol. S-Methyl-5'-Thioinosine:Phosphate S-Methyl-5-Thio-Alpha-D-Ribosyl-Transferase (EC 2.4.2.44), encoded by nbl:GJV52_00300.
Subsystem: S-methyl-5'-thioadenosine degradation III

- GM2 + H2O ⇌ N-Acetyl-beta-D-galactosamine + GM3 in the cytosol. N-Acetyl-D-galactosaminyl-(N-acetylneuraminyl)-D-galactosyl-D- glucosylceramide N-acetylhexosaminohydrolase (EC 3.2.1.52), encoded by nbl:GJV52_02260 or gdj:Gdia_1396.
Subsystem: Glycosphingolipid biosynthesis - ganglio series

- 3-Hydroxybutanoyl-CoA ⇌ H2O + Crotonyl-CoA in the cytosol. Atech2 (EC 4.2.1.119, 4.2.1.17, 4.2.1.55), encoded by dex:HWD60_13890.
Subsystem: unsaturated, even numbered fatty acid beta-oxidation

- Dolichyl phosphate + UDP-glucose + H+ ⇌ Dolichyl beta-D-glucosyl phosphate + UDP in the cytosol. Dolichyl-phosphate beta-glucosyltransferase (EC 2.4.1.117), encoded by sli:Slin_2953.
Subsystem: N-Glycan biosynthesis

- UDP-N-acetylglucosamine + Undecaprenylphosphate ⇌ Undecaprenyl diphospho N-acetyl-glucosamine + UMP in the cytosol. Udp-N-Acetyl-D-Glucosamine:Undecaprenyl-Phosphate N-Acetyl-D-Glucosamine Phosphotransferase (EC 2.7.8.33), encoded by gur:Gura_3046.
Subsystem: enterobacterial common antigen biosynthesis

- H2O + Trehalose 6-phosphate ⇌ beta-D-Glucose + beta-D-Glucose 6-phosphate in the cytosol. R06113 (EC 3.2.1.122, 3.2.1.93), encoded by elp:P12B_c3817.
Subsystem: trehalose degradation I (low osmolarity)

- 2 N5-formyl-N5-hydroxy-L-ornithine + L-Glutamate + L-Lysine + L-Arginine + 2 L-Serine + L-Tyrosine + 2 L-Threonine + L-2,4-Diaminobutyrate ⇌ ferribactin + 12 H2O in the cytosol. RXN-11126, no gene assigned.
- 11 ATP + L-Glutamate + L-Lysine + L-Arginine + 2 L-Serine + L-Tyrosine + 2 L-Threonine + L-2,4-Diaminobutyrate + 2 N5-formyl-N5-hydroxy-L-ornithine ⇌ H2O + 11 PPi + 11 AMP + 22 H+ + ferribactin in the cytosol. rxn42091_c, no gene assigned.
Subsystem: pyoverdine I biosynthesis

- Nitrite [extracellular] + Nitrate [extracellular] ⇌ Nitrite [cytosol] + Nitrate [cytosol]. nitrate transport in via nitrite antiport, no gene assigned.
Subsystem: nitrate reduction I (denitrification)

- Pyruvate + L-Aspartate4-semialdehyde → Dihydrodipicolinate + 2 H2O + H+ in the cytosol. L-Aspartate-4-Semialdehyde Hydro-Lyase (Adding Pyruvate And Cyclizing) (EC 4.2.1.52), no gene assigned.
Subsystem: L-lysine biosynthesis I

- 2 Fe2+ [extracellular] ⇌ 2 Fe2+ [cytosol]. RXN-9458.ce, no gene assigned.
Subsystem: iron reduction and absorption

- 2 NO ⇌ O2 + N2 in the cytosol. R09996, no gene assigned.
Subsystem: nitrite-dependent anaerobic methane oxidation

- D-Glucose [extracellular] + H+ [extracellular] ⇌ D-Glucose [cytosol] + H+ [cytosol]. D-glucose transport in via proton symport, no gene assigned.
Subsystem: 1,3-propanediol biosynthesis (engineered)